Methylamine degradation in Couchioplanes caeruleus subsp. caeruleus

Class: One-carbon metabolism. Proteins placed by automatic annotation (unreviewed entries).

Other members. Genes: BG844_26980 (A0A1K0GGL2)
